Cell wall organisation > pectin > homogalacturonan
Daucus carota, MapMan bin assignment (PLAZA 5.0)

Identifier: 21.3.1
Parent bin: Cell wall organisation > pectin
Child terms with annotated genes: Cell wall organisation > pectin > homogalacturonan > biosynthesis (6); Cell wall organisation > pectin > homogalacturonan > modification and degradation (92)

Cell wall organisation > pectin > homogalacturonan > biosynthesis (6):
- DCAR_006909
- DCAR_015317
- DCAR_015917
- DCAR_025131
- DCAR_025827
- DCAR_029856

Cell wall organisation > pectin > homogalacturonan > modification and degradation (92):
- DCAR_023371
- DCAR_030503
- DCAR_024775
- DCAR_025175
- DCAR_022135
- DCAR_028163
- DCAR_009418
- DCAR_002854
- DCAR_025095
- DCAR_002852
- DCAR_029381
- DCAR_029382
- DCAR_030246
- DCAR_030500
- DCAR_024784
- DCAR_009415
- DCAR_014546
- DCAR_002550
- DCAR_022649
- DCAR_022136
- DCAR_005786
- DCAR_018322
- DCAR_027774
- DCAR_026706
- DCAR_001695
- DCAR_018321
- DCAR_030501
- DCAR_001359
- DCAR_030504
- DCAR_003371
- DCAR_023862
- DCAR_012378
- DCAR_030454
- DCAR_012380
- DCAR_007317
- DCAR_002685
- DCAR_015873
- DCAR_012379
- DCAR_019718
- DCAR_012382
- DCAR_013224
- DCAR_031488
- DCAR_005734
- DCAR_024820
- DCAR_017342
- DCAR_020914
- DCAR_002853
- DCAR_012381
- DCAR_020320
- DCAR_023588
- DCAR_002138
- DCAR_024702
- DCAR_020912
- DCAR_001693
- DCAR_029378
- DCAR_028537
- DCAR_028581
- DCAR_000129
- DCAR_022134
- DCAR_022981
- DCAR_010487
- DCAR_008546
- DCAR_001692
- DCAR_002482
- DCAR_001360
- DCAR_024787
- DCAR_016089
- DCAR_020913
- DCAR_022648
- DCAR_018102
- DCAR_031489
- DCAR_030499
- DCAR_029160
- DCAR_029159
- DCAR_020195
- DCAR_030470
- DCAR_012037
- DCAR_002514
- DCAR_028535
- DCAR_002481
- DCAR_014626
- DCAR_029380
- DCAR_011906
- DCAR_011080
- DCAR_026608
- DCAR_022137
- DCAR_028536
- DCAR_000476
- DCAR_024785
- DCAR_003368
- DCAR_026943
- DCAR_027054
